Organism: Coptis chinensis. Proteins placed by automatic annotation (unreviewed entries).

Other members. Genes: IFM89_034889 (A0A835I6N2), IFM89_034885 (A0A835I7R2), IFM89_034886 (A0A835I828)

Pathway: 7,8-dihydroneopterin triphosphate biosynthesis (cofactor biosynthesis) in Coptis chinensis.
